A KEGG organism pathway
Organism: Methanothermobacter sp. THM-1 (Prokaryotes > Archaea > Methanobacteriota > Methanothermobacter)
Derived from the reference map by orthology, which does not show that the pathway is active here.

Reactions:
  2-Hydroxymuconate <=> gamma-Oxalocrotonate (R03966, EC 5.3.2.6). Catalysed by 4-oxalocrotonate tautomerase: FZP57_00650.
  2-Carboxy-2,5-dihydro-5-oxofuran-2-acetate <=> 2-Oxo-2,3-dihydrofuran-5-acetate. 2-Carboxy-2,5-dihydro-5-oxofuran-2-acetate <=> 2-Oxo-2,3-dihydrofuran-5-acetate + CO2 (R03470, EC 4.1.1.44). Catalysed by 4-carboxymuconolactone decarboxylase: FZP57_03075.
  Acetoacetyl-CoA => Acetyl-CoA. 2 Acetyl-CoA <=> CoA + Acetoacetyl-CoA (R00238, EC 2.3.1.9). Catalysed by acetyl-CoA C-acetyltransferase: FZP57_05550.

Compounds on the reference map, across all species:
Pyruvate; Acetyl-CoA; Oxaloacetate; Acetaldehyde; Catechol; Succinyl-CoA; Phenol; 4-Hydroxybenzoate; Benzoate; 2,3-Dihydroxybenzoate; 3,4-Dihydroxybenzoate; Acetoacetyl-CoA; Benzoyl-CoA; Glutaryl-CoA; Hydroquinone; 3-Hydroxybenzoate; 2-Hydroxy-2,4-pentadienoate; 2,5-Dihydroxybenzoate; 2-Hydroxymuconate semialdehyde; 3-Oxoadipate; Crotonoyl-CoA; Pimeloyl-CoA; (S)-3-Hydroxybutanoyl-CoA; 3-Carboxy-cis,cis-muconate; 2-Carboxy-2,5-dihydro-5-oxofuran-2-acetate; Benzene; Resorcinol; 2-Maleylacetate; 3-Oxoadipyl-CoA; Glutaconyl-1-CoA; cis,cis-Muconate; 2-Hydroxymuconate; 4-Methoxybenzoate; Benzene-1,2,4-triol; 4-Hydroxybenzoyl-CoA; gamma-Oxalocrotonate; 2-Oxo-2,3-dihydrofuran-5-acetate; 4-Hydroxy-2-oxopentanoate; 2-Pyrone-4,6-dicarboxylate; 3-Hydroxy-cis,cis-muconate; 4-Oxocyclohexanecarboxylate; cis-1,2-Dihydrobenzene-1,2-diol; 4-Carboxy-4-hydroxy-2-oxoadipate; (1E,3E)-4-Hydroxybuta-1,3-diene-1,2,4-tricarboxylate; trans-4-Hydroxycyclohexanecarboxylate; (1E)-4-Oxobut-1-ene-1,2,4-tricarboxylate; 3-Carboxy-2-hydroxymuconate semialdehyde; 4-Carboxy-2-hydroxymuconate semialdehyde; 3-Carboxy-2,5-dihydro-5-oxofuran-2-acetate; 2-Hydroxy-2-hydropyrone-4,6-dicarboxylate; Parapyruvate; 4-Methylene-2-oxoglutarate; (1R,6S)-1,6-Dihydroxycyclohexa-2,4-diene-1-carboxylate; Cyclohexa-1,5-diene-1-carbonyl-CoA; 2-Aminobenzenesulfonate; 3-Sulfocatechol; 3-Hydroxypimeloyl-CoA; 3-Oxopimeloyl-CoA; 6-Carboxyhex-2-enoyl-CoA; 6-Hydroxycyclohex-1-ene-1-carbonyl-CoA; Cyclohexa-2,5-diene-1-carbonyl-CoA; Cyclohexa-1,4-diene-1-carbonyl-CoA; Cyclohex-1-ene-1-carbonyl-CoA; 2-Hydroxycyclohexane-1-carbonyl-CoA; 2-Oxocyclohexane-1-carbonyl-CoA; 6-Oxocyclohex-1-ene-1-carbonyl-CoA; Cyclohexane-1-carboxylate; Cyclohexane-1-carbonyl-CoA; 5-Carboxy-2-pentenoyl-CoA; (S)-5-Oxo-2,5-dihydrofuran-2-acetate; 3,4-Didehydroadipyl-CoA; 3,4-Didehydroadipyl-CoA semialdehyde; 2,3-Epoxy-2,3-dihydrobenzoyl-CoA; 2,6-Dihydroxybenzoate; cis-4-Hydroxycyclohexane-1-carboxylate; 4-Oxocyclohex-2-ene-1-carboxylate; 4-Oxocyclohex-2,5-dienecarboxylate

This pathway is Benzoate degradation - Methanothermobacter sp. THM-1.
KEGG pathway mthm00362
Class: Metabolism > Xenobiotics biodegradation and metabolism

Related pathways:
  Glycolysis / Gluconeogenesis; Citrate cycle (TCA cycle); Tyrosine metabolism; Phenylalanine metabolism; Folate biosynthesis
